Protoheme biosynthesis in Haloplanus rubicundus

Class: Porphyrin-containing compound metabolism. Proteins placed by automatic annotation (unreviewed entries).

Sub-pathway: protoheme from protoporphyrin-IX
Step 1 of 1: protoporphyrin ferrochelatase (EC 4.98.1.1). Genes: hemH (DU500_04270, A0A345E0J3)
  heme b + 2 H(+) = protoporphyrin IX + Fe(2+) [RHEA:22584]
